Organism: Rattus norvegicus (translated from human by orthology)
Evidence: text mining, prediction, high-throughput screens or automatic expansion of pathway diagrams; not curated as such by hand

Text-mined or predicted regulation:
Transcription factors without a cited paper, each regulates transcription of [this gene product]: A0A8I5ZMQ8, Egr1, Foxa1, Foxp1, Gata2, Gata3, Hnf4a, Mitf, Tfap2c, Tp53 [PAZAR, DoRothEA confidence D]; Clock, Fosl2, Runx2, Smad3 [ReMap, DoRothEA confidence D]; Fos [HOCOMOCO, PAZAR, ReMap, DoRothEA confidence B]

Target: Galnt15
Identifier: D4A3A9